Wnt signaling pathway - Agrilus planipennis (emerald ash borer)
KEGG pathway apln04310
Organism: Agrilus planipennis (emerald ash borer) (Eukaryotes > Animals > Insects > Coleoptera)
Genes are placed on KEGG's reference pathway by orthology. The organism may not use every step.
Class: Environmental Information Processing > Signal transduction

[Interactions and regulation (reference wiring, genes placed by orthology)]
- por activates Wnt6 group (Wnt6, Wnt2, Wnt10, wg, 108735129 [WNT4], 108734763 [WNT5], 108741138 [WNT11]).
- Wnt6 group activates 108744150 [FZD4] group (108744150 [FZD4], 112903843 [FZD5_8], 112904960 [FZD1_7], 108744327 [FZD1_7], 108738869 [FZD9_10]) and arr.
- arr binds 108744150 [FZD4] group.
- 108744150 [FZD4] group acts indirectly on dsh.
- dsh inhibits 108740221 [GSK3B].
- dsh binds 108737308 [CSNK2A]/108734304 [CSNK2A]/108741875 [CSNK2B].
- 108740221 [GSK3B] binds 108737290 [FRAT2].
- 108740221 [GSK3B] inhibits 108745213 [CTNNB1]/112903999 [CTNNB1] by phosphorylation.
- 108737290 [FRAT2] binds dsh.
- 108745213 [CTNNB1]/112903999 [CTNNB1] activates pan.
- pan induces expression of 108742951 [MYC], Jra/112903984 [JUN] and 108741430 [CCND2]/108738019 [CCND3].
- Notum inhibits Wnt6 group.
- Pka-C1/108739259 [PKA] binds 108735412 [PSEN1].
- Pka-C1/108739259 [PKA] inhibits 108740221 [GSK3B].
- Pka-C1/108739259 [PKA] phosphorylates 108745213 [CTNNB1]/112903999 [CTNNB1].
- 108735412 [PSEN1] activates 108745213 [CTNNB1]/112903999 [CTNNB1].
- CkIalpha binds Axn and 108745213 [CTNNB1]/112903999 [CTNNB1].
- Axn binds 108736247 [CSNK1E], dsh, 108740221 [GSK3B], 108738806 [APC] and 108745213 [CTNNB1]/112903999 [CTNNB1].
- 108738806 [APC] binds 108745213 [CTNNB1]/112903999 [CTNNB1] and dsh.
- 108738409 [LZTS2] inhibits 108745213 [CTNNB1]/112903999 [CTNNB1].
- 108742378 [MAP3K7] phosphorylates 108739531 [NLK].
- 108739531 [NLK] inhibits pan by phosphorylation.
- Sirt1 inhibits 108745213 [CTNNB1]/112903999 [CTNNB1].
- pont binds pan and 108745213 [CTNNB1]/112903999 [CTNNB1].
- Med activates pan.
- nej binds pan.
- shf inhibits Wnt6 group.
- 108744554 [BAMBI] activates arr and 108744150 [FZD4] group by binding.
- 108744554 [BAMBI] activates dsh.
- 108735317 [NKD] activates dsh.
- 108735317 [NKD] inhibits dsh.
- dsh acts indirectly on Mtl group (Mtl, 108737091 [RAC1], 108741923 [RAC1], 108742184 [RAC1]).
- dsh binds Vang and 108733536 [PRICKLE].
- 108733536 [PRICKLE] binds Vang.
- Mtl group activates bsk.
- 108738806 [APC] binds 108738467 [SKP1].
- 108738467 [SKP1] binds ebi.
- ebi binds 108738806 [APC].
- ebi ubiquitinates 108745213 [CTNNB1]/112903999 [CTNNB1].
- 108737471 [SIAH1] group (108737471 [SIAH1], 108743530 [SIAH1], 108736169 [SIAH1], 108736329 [SIAH1], 108739398 [SIAH1], 108740355 [SIAH1], 108743102 [SIAH1], 108733333 [SIAH1], 108734957 [SIAH1], 108734758 [SIAH1]) binds 108736015 [CACYBP] and 108745213 [CTNNB1]/112903999 [CTNNB1].
- 108736015 [CACYBP] binds 108738467 [SKP1].
- slmb ubiquitinates 108745213 [CTNNB1]/112903999 [CTNNB1].
- slmb binds 108738467 [SKP1].
- 108738467 [SKP1] binds 108739595 [CUL1].
- 108739595 [CUL1] binds Roc1a.
- CtBP inhibits pan.
- 108739141 [GRO]/108739092 [GRO] inhibits pan.
- p120ctn inhibits pan.
- Rho1 acts indirectly on bsk.
- Rho1 dissociates from DAAM.
- DAAM binds dsh.
- 108741138 [WNT11] activates 108744150 [FZD4] group.
- 108744150 [FZD4] group binds 112905818 [ROR1]/108735797 [ROR1]/108742530 [ROR1] and dnt.
- 108734763 [WNT5] activates 108744150 [FZD4] group.
- 108744150 [FZD4] group acts indirectly on Plc21C/norpA/112903968 [PLCB].
- Plc21C/norpA/112903968 [PLCB] is linked to 108735342 [CAMK2], 108734258 [PPP3C]/108733360 [PPP3R] and Pkc53E via Calcium cation.

[Genes]
- por (108739361): protein-serine O-palmitoleoyltransferase porcupine isoform X1 [K00181; EC 2.3.1.250]
- wg (108739209): protein Wnt-1 isoform X1 [K03209]
- 108735129: protein Wnt-1-like [K00408]
- 108734763: protein Wnt-5b [K00444]
- Wnt6 (108739210): protein Wnt-6 [K00445]
- Wnt2 (108735339): protein Wnt-7b [K00572]
- Wnt10 (108739205): protein Wnt-10b [K01357]
- 108741138: protein Wnt-11b-1-like [K01384]
- Notum (108743889): palmitoleoyl-protein carboxylesterase NOTUM isoform X1 [K19882; EC 3.1.1.98]
- shf (108741914): protein shifted isoform X1 [K01691]
- dally (108739379): division abnormally delayed protein [K02306]
- 108733869: lutropin-choriogonadotropic hormone receptor-like isoform X1 [K08399]
- 112904960: frizzled-7-like [K02432]
- 108744327: frizzled-7 [K02432]
- 108744150: frizzled-4-like [K02354]
- 112903843: frizzled-2 [K02375]
- 108738869: frizzled-4-like isoform X1 [K02842]
- arr (108736362): low-density lipoprotein receptor-related protein 6 [K03068]
- 108744554: uncharacterized protein LOC108744554 isoform X1 [K10162]
- 108736247: casein kinase I isoform X1 [K08960; EC 2.7.11.1]
- dsh (108738927): segment polarity protein dishevelled homolog DVL-3 [K02353]
- 108737290: uncharacterized protein LOC108737290 [K03096]
- 108737308: casein kinase II subunit alpha [K03097; EC 2.7.11.1]
- 108734304: casein kinase II subunit alpha isoform X1 [K03097; EC 2.7.11.1]
- 108741875: casein kinase II subunit beta [K03115]
- 108735317: protein naked cuticle homolog 2 [K03213]
- 108740221: glycogen synthase kinase-3 beta isoform X1 [K03083; EC 2.7.11.26]
- 108745213: armadillo segment polarity protein isoform X1 [K02105]
- 112903999: armadillo segment polarity protein isoform X1 [K02105]
- Axn (108744112): axin isoform X1 [K02157]
- 108738806: adenomatous polyposis coli protein [K02085]
- CkIalpha (108745253): casein kinase I isoform X1 [K08957; EC 2.7.11.1]
- pan (108741021): putative uncharacterized protein DDB_G0282133 isoform X2 [K02620]
- 108738409: leucine zipper putative tumor suppressor 2 homolog [K26471]
- 108737863: protein chibby homolog 1-like [K23402]
- 108738595: colorectal mutant cancer protein [K26734]
- Sirt1 (108734007): NAD-dependent histone deacetylase sirtuin-1 [K11411; EC 2.3.1.286]
- CtBP (108738607): C-terminal-binding protein isoform X1 [K04496; EC 1.1.1.428]
- 108739141: transducin-like enhancer protein 4 isoform X1 [K04497]
- 108739092: protein groucho-like [K04497]
- p120ctn (108743117): catenin delta-2 isoform X1 [K23491]
- nej (108740623): CREB-binding protein isoform X1 [K04498; EC 2.3.1.48]
- pont (108740364): ruvB-like helicase 1 [K04499; EC 5.6.2.4]
- Med (108741106): mothers against decapentaplegic homolog 4 [K04501]
- 108742511: mothers against decapentaplegic homolog 3 [K23605]
- 108742378: mitogen-activated protein kinase kinase kinase 7 isoform X1 [K04427; EC 2.7.11.25]
- 108739531: serine/threonine-protein kinase NLK isoform X1 [K04468; EC 2.7.11.24]
- 108742951: transcriptional regulator Myc-A-like [K04377]
- 112903984: transcription factor AP-1-like [K04448]
- Jra (108736102): transcription factor AP-1 [K04448]
- 108741430: G1/S-specific cyclin-D2-like [K10151]
- 108738019: G1/S-specific cyclin-D2-like [K10152]
- 108735412: presenilin homolog isoform X1 [K04505; EC 3.4.23.-]
- Pka-C1 (108739084): cAMP-dependent protein kinase catalytic subunit [K04345; EC 2.7.11.11]
- 108739259: cAMP-dependent protein kinase catalytic subunit-like [K04345; EC 2.7.11.11]
- 108737471: E3 ubiquitin-protein ligase SIAH1-like isoform X1 [K04506; EC 2.3.2.27]
- 108743530: E3 ubiquitin-protein ligase SIAH1B-like [K04506; EC 2.3.2.27]
- 108736169: uncharacterized protein LOC108736169 [K04506; EC 2.3.2.27]
- 108736329: uncharacterized protein LOC108736329 isoform X1 [K04506; EC 2.3.2.27]
- 108739398: uncharacterized protein LOC108739398 isoform X1 [K04506; EC 2.3.2.27]
- 108740355: uncharacterized protein LOC108740355 isoform X1 [K04506; EC 2.3.2.27]
- 108743102: E3 ubiquitin-protein ligase SIAH1-like isoform X2 [K04506; EC 2.3.2.27]
- 108733333: uncharacterized protein LOC108733333 [K04506; EC 2.3.2.27]
- 108734957: uncharacterized protein LOC108734957 [K04506; EC 2.3.2.27]
- 108734758: E3 ubiquitin-protein ligase SINAT5-like [K04506; EC 2.3.2.27]
- 108736015: calcyclin-binding protein [K04507]
- 108738467: S-phase kinase-associated protein 1 [K03094]
- ebi (108739732): F-box-like/WD repeat-containing protein TBL1XR1 [K04508]
- slmb (108733401): F-box/WD repeat-containing protein 1A [K03362]
- 108739595: cullin-1 [K03347]
- Roc1a (108733335): RING-box protein 1A [K03868; EC 2.3.2.32]
- 112905818: inactive tyrosine-protein kinase transmembrane receptor ROR1-like [K05122; EC 2.7.10.1]
- 108735797: tyrosine-protein kinase transmembrane receptor Ror-like [K05122; EC 2.7.10.1]
- 108742530: tyrosine-protein kinase transmembrane receptor Ror-like [K05122; EC 2.7.10.1]
- dnt (108737340): tyrosine-protein kinase Dnt isoform X1 [K05128; EC 2.7.10.1]
- Vang (108740999): vang-like protein 2-B isoform X1 [K04510]
- 108733536: protein espinas isoform X1 [K04511]
- DAAM (108736670): disheveled-associated activator of morphogenesis 1 isoform X1 [K04512]
- Rho1 (108735442): ras-like GTP-binding protein Rho1 [K04513]
- 108737091: ras-related protein Rac1 [K04392]
- Mtl (108737511): ras-related C3 botulinum toxin substrate 1 isoform X1 [K04392]
- 108741923: rho-related protein racC-like [K04392]
- 108742184: ras-like GTP-binding protein RhoL isoform X1 [K04392]
- bsk (108733634): stress-activated protein kinase JNK isoform X1 [K04440; EC 2.7.11.24]
- Plc21C (108738486): 1-phosphatidylinositol 4,5-bisphosphate phosphodiesterase classes I and II [K05858; EC 3.1.4.11]
- 112903968: 1-phosphatidylinositol 4,5-bisphosphate phosphodiesterase classes I and II-like [K05858; EC 3.1.4.11]
- norpA (108741333): 1-phosphatidylinositol 4,5-bisphosphate phosphodiesterase isoform X1 [K05858; EC 3.1.4.11]
- 108735342: calcium/calmodulin-dependent protein kinase type II alpha chain [K04515; EC 2.7.11.17]
- 108734258: serine/threonine-protein phosphatase 2B catalytic subunit 2-like isoform X1 [K04348; EC 3.1.3.16]
- 108733360: calcineurin subunit B type 2 [K06268]
- Pkc53E (108734078): protein kinase C, brain isozyme isoform X1 [K02677; EC 2.7.11.13]
